Streptomycin biosynthesis in Erythrobacter mangrovi
Subsystem of 2739433.3 (emmamglass/ProbioticsAndWomensHealth), a genome-scale metabolic model of Erythrobacter mangrovi. It holds 7 reactions and 12 genes.
The model file names no subsystems; reactions are grouped by the subsystem or pathway that their identifiers have in BiGG, VMH, KEGG or MetaCyc, so a group may be only a fragment of its pathway.
The model names genes by KEGG entries, such as rru:Rru_A1687. These are probably homologs, not this organism's own genes.

- Inositol 3-phosphate + H2O -> Phosphate + L-Inositol in the cytosol. Myo-Inositol-1(Or 4)-Monophosphatase (EC 3.1.3.25), encoded by rru:Rru_A1687 or emv:HQR01_06050 or emv:HQR01_06300 or hne:HNE_1365 or emv:HQR01_08655.
- Streptomycin + ATP <-> Streptomycin 6-phosphate + ADP + H+ in the cytosol. ATP:streptomycin 6-phosphotransferase (EC 2.7.1.72), encoded by cbd:CBUD_1665 or fre:Franean1_3590.
- Glucose-1-phosphate + TTP <-> PPi + dTDPglucose in the cytosol. Dttp:Alpha-D-Glucose-1-Phosphate Thymidylyltransferase (EC 2.7.7.24), encoded by emv:HQR01_13570.
- dTDPglucose -> H2O + dTDP-4-oxo-6-deoxy-D-glucose in the cytosol. Dtdp-Glucose 4,6-Dehydratase (EC 4.2.1.46), encoded by emv:HQR01_13585.
- dTDP-4-oxo-6-deoxy-D-glucose <-> dTDP-4-oxo-L-rhamnose in the cytosol. dTDP-4-dehydro-6-deoxy-D-glucose 3,5-epimerase (EC 5.1.3.13), encoded by emv:HQR01_13575.
- dTDP-4-oxo-L-rhamnose + NADPH + H+ <-> dTDP-rhamnose + NADP in the cytosol. Dtdp-4-Dehydrorhamnose Reductase (EC 1.1.1.133), encoded by emv:HQR01_13580.
- ATP + D-Glucose <-> ADP + H+ + D-glucose-6-phosphate in the cytosol. Hexokinase (EC 2.7.1.1, 2.7.1.2), encoded by emv:HQR01_12095.

Genes: rru:Rru_A1687, emv:HQR01_06050, emv:HQR01_06300, hne:HNE_1365, emv:HQR01_08655, emv:HQR01_13580, cbd:CBUD_1665, fre:Franean1_3590, emv:HQR01_13575, emv:HQR01_13570, emv:HQR01_12095, emv:HQR01_13585